Organism: Bipolaris maydis ATCC 48331. Proteins placed by automatic annotation (unreviewed entries).

Sub-pathway: (S)-tetrahydrodipicolinate from L-aspartate
Step 2 of 4: aspartate-semialdehyde dehydrogenase (EC 1.2.1.11). Genes: COCC4DRAFT_125130 (N4XXG0)
  L-aspartate 4-semialdehyde + phosphate + NADP(+) = 4-phospho-L-aspartate + NADPH + H(+) [RHEA:24284]

Pathway: L-lysine biosynthesis via DAP pathway (amino-acid biosynthesis) in Bipolaris maydis ATCC 48331.
